One subsystem of Gut microbiome atlas model msp_0790, a genome-scale metabolic model of unclassified Clostridiales 4 (metagenomic species pangenome msp_0790): 12 reactions.
The model file names no subsystems; reactions are grouped by the subsystem or pathway that their identifiers have in BiGG, VMH, KEGG or MetaCyc, so a group may be only a fragment of its pathway.

1. 5,6,7,8-Tetrahydrofolate:NAD+ oxidoreductase, EC 1.5.1.3
   NADH + H+ + Dihydrofolate -> NAD + Tetrahydrofolate  (cytosol)

2. Formate:tetrahydrofolate ligase (ADP-forming), EC 3.5.4.9, 6.3.4.3
   ATP + Formate + Tetrahydrofolate -> ADP + Phosphate + 10-Formyltetrahydrofolate  (cytosol)

3. 5,10-Methenyltetrahydrofolate 5-hydrolase(decyclizing), EC 3.5.4.9, 6.3.4.3
   H2O + 5-10-Methenyltetrahydrofolate <-> H+ + 10-Formyltetrahydrofolate  (cytosol)

4. 10-Formyltetrahydrofolate:L-methionyl-tRNA N-formyltransferase, EC 2.1.2.9
   10-Formyltetrahydrofolate + L-Methionyl-tRNA -> H+ + Tetrahydrofolate + N-Formylmethionyl-tRNA  (cytosol)

5. dihydrofolate reductase, EC 1.5.1.3
   2 NADP + Tetrahydrofolate -> 2 NADPH + 2 H+ + Folate  (cytosol)

6. 5,6,7,8-Tetrahydrofolate:NAD+ oxidoreductase, EC 1.5.1.3
   2 NAD + Tetrahydrofolate <-> 2 NADH + 2 H+ + Folate  (cytosol)

7. 5,6,7,8-Tetrahydrofolate:NADP+ oxidoreductase, EC 1.5.1.3
   NADPH + H+ + Dihydrofolate -> NADP + Tetrahydrofolate  (cytosol)

8. 5,10-methylenetetrahydrofolate:NADP+ oxidoreductase, EC 1.5.1.5
   NADP + 5-10-Methylenetetrahydrofolate <-> NADPH + 5-10-Methenyltetrahydrofolate  (cytosol)

9. rxn03005, EC 2.1.2.2
   H2O + 5-10-Methenyltetrahydrofolate + GAR -> 2 H+ + Tetrahydrofolate + N-Formyl-GAR  (cytosol)

10. Dihydrofolate:NAD+ oxidoreductase, EC 1.5.1.3
   NAD + Dihydrofolate -> NADH + H+ + Folate  (cytosol)

11. Dihydrofolate:NADP+ oxidoreductase, EC 1.5.1.3
   NADP + Dihydrofolate -> NADPH + H+ + Folate  (cytosol)

12. 5-methyltetrahydrofolate:NAD+ oxidoreductase, EC 1.5.1.20
   NADH + H+ + 5-10-Methylenetetrahydrofolate -> NAD + 5-Methyltetrahydrofolate  (cytosol)

Subsystem: One carbon pool by folate